D-myo-inositol-5-phosphate metabolism

Organism: Zea mays Ky21
Source: MaizeGDB_E2P2_Ky21 E2P2 pathway table (computationally predicted pathway/genome database)

Reactions in order:
1. a 1-phosphatidyl-1D-myo-inositol 4,5-bisphosphate + H2O => a 1-phosphatidyl-1D-myo-inositol 5-phosphate + phosphate (EC 3.1.3.78; RXN-9779)
   no enzyme is linked to this step in the database
   follows step 3
2. 1-phosphatidyl-1D-myo-inositol 3,5-bisphosphate + H2O => a 1-phosphatidyl-1D-myo-inositol 5-phosphate + phosphate (EC 3.1.3.95; RXN-10958)
   enzyme: phosphatidylinositol-3,5-bisphosphate 3-phosphatase, encoded by Zm00031ab041080, Zm00031ab224680
3. a 1-phosphatidyl-1D-myo-inositol 5-phosphate + ATP => a 1-phosphatidyl-1D-myo-inositol 4,5-bisphosphate + ADP + H+ (EC 2.7.1.149; 2.7.1.149-RXN)
   no enzyme is linked to this step in the database
   follows step 1
4. a 1-phosphatidyl-1D-myo-inositol 4,5-bisphosphate + H2O => a 1,2-diacyl-sn-glycerol + D-myo-inositol (1,4,5)-trisphosphate + H+ (EC 3.1.4.11; 3.1.4.11-RXN)
   enzyme: phosphoinositide phospholipase C, encoded by Zm00031ab013770, Zm00031ab115950, Zm00031ab238430, Zm00031ab238460, Zm00031ab409970

Genes (7): Zm00031ab041080, Zm00031ab224680, Zm00031ab013770, Zm00031ab115950, Zm00031ab238430, Zm00031ab238460, Zm00031ab409970

Identifier: PWY-6367
Pathway class: Cyclitol Biosynthesis; Phospholipid Biosynthesis
Linked pathways: 1-phosphatidyl-1D-myo-inositol 3,5-bisphosphate -> 3-phosphoinositide biosynthesis; D-myo-inositol (1,4,5)-trisphosphate -> D-myo-inositol (1,4,5)-trisphosphate degradation -> D-myo-inositol (1,3,4)-trisphosphate biosynthesis
Evidence in the reference record: experimental
References: PMID 18774718

Summary (from the reference record of this pathway):
General Background myo-Inositol-containing phospholipids play an important role in the control of cellular functions within eukaryotic cells, being part of the intracellular signal transductions pathways from various regulators, including hormones, neurotransmitters, growth factors, and serum [PMID 164246]. When these regulators interact with their receptors in cell membranes, they induce the hydrolysis of certain phosphoinositides to produce second messenger molecules. phosphatidylinositol 5-phosphate was discovered in 1997 in mammalian fibroblasts as a source for phosphatidylinositol 4,5-bisphosphate [PMID 9367159], and is still considered the least-characterized member of the phosphoinositol family. It is believed to play a role as a regulator of membrane trafficking [PMID 18774718]. The best established pathway for the synthesis of phosphatidylinositol 5-phosphate is the dephosphorylation of 1-phosphatidyl-1D-myo-inositol 3,5-bisphosphate, catalyzed by a number of myotubularin-related phosphatases, such as MTMR3 [PMID 11676921] and MTMR14 [PMID 17008356]. Another source for the compound is the removal of the 4-phosphate group from a 1-phosphatidyl-1D-myo-inositol 4,5-bisphosphate by either of two dedicated phsphatases, encoded by TMEM55A and TMEM55B [PMID 16365287]. It has been shown that phosphatidylinositol 5-phosphate is phosphorylated to a 1-phosphatidyl-1D-myo-inositol 4,5-bisphosphate by phosphatidylinositol-5-phosphate 4-kinase, encoded by PIP4K2A [PMID 9367159]. However, the concentration of phosphatidylinositol 5-phosphate in the cell is very low (about 2% of phosphatidylinositol 4-phosphate), and thus it is unlikely that its main role is as a source of a 1-phosphatidyl-1D-myo-inositol 4,5-bisphosphate biosynthesis. However, the exact role of this compound in the cell is still unknown.
